chlorogenic acid biosynthesis I

Organism: Oropetium thomaeum
Source: OthomaeumCyc enzyme list, placed on PMN pathways by enzyme name (computationally predicted pathway/genome database)

Reaction steps:
1. L-quinate + (E)-4-coumaroyl-CoA => trans-5-O-(4-coumaroyl)-D-quinate + coenzyme A (EC 2.3.1.133; RXN-2601)
   no enzyme is linked to this step in the database
2. shikimate + (E)-4-coumaroyl-CoA => 4-coumaroylshikimate + coenzyme A (EC 2.3.1.133; 2.3.1.133-RXN)
   enzyme: shikimate O-hydroxycinnamoyltransferase, encoded by Oropetium_20150105_12020, Oropetium_20150105_05865, Oropetium_20150105_21008, Oropetium_20150105_14457, Oropetium_20150105_02737
3. 4-coumaroylshikimate + NADPH + dioxygen + H+ => 5-O-caffeoylshikimate + NADP+ + H2O (EC 1.14.13.36; RXN-2581)
   enzyme: p-coumaroyl ester 3'-hydroxylase, encoded by Oropetium_20150105_18614, Oropetium_20150105_18923, Oropetium_20150105_03410
4. 5-O-caffeoylshikimate + coenzyme A => (E)-caffeoyl-CoA + shikimate (EC 2.3.1; RXN-2621)
   enzyme: caffeoyl-CoA:shikimate O-(hydroxycinnamoyl)transferase, encoded by Oropetium_20150105_13712, Oropetium_20150105_13827, Oropetium_20150105_13841, Oropetium_20150105_12825, Oropetium_20150105_16849, Oropetium_20150105_14941
5. H+ + trans-5-O-(4-coumaroyl)-D-quinate + dioxygen + NADPH => chlorogenate + H2O + NADP+ (EC 1.14.13.36; 1.14.13.36-RXN)
   enzyme: trans-5-O-(4-coumaroyl)-D-quinate,NADPH:oxygen oxidoreductase (3-hydroxylating), encoded by Oropetium_20150105_18614, Oropetium_20150105_18923, Oropetium_20150105_03410
   follows step 1
6. chlorogenate + coenzyme A <=> (E)-caffeoyl-CoA + L-quinate (EC 2.3.1; RXN-2622)
   no enzyme is linked to this step in the database
7. S-adenosyl-L-methionine + (E)-caffeoyl-CoA => H+ + feruloyl-CoA + S-adenosyl-L-homocysteine (EC 2.1.1.104; CAFFEOYL-COA-O-METHYLTRANSFERASE-RXN)
   enzyme: caffeoyl-CoA O-methyltransferase, encoded by Oropetium_20150105_24046, Oropetium_20150105_05552, Oropetium_20150105_23384, Oropetium_20150105_20296
   follows step 4

Genes (18): Oropetium_20150105_12020, Oropetium_20150105_05865, Oropetium_20150105_21008, Oropetium_20150105_14457, Oropetium_20150105_02737, Oropetium_20150105_18614, Oropetium_20150105_18923, Oropetium_20150105_03410, Oropetium_20150105_13712, Oropetium_20150105_13827, Oropetium_20150105_13841, Oropetium_20150105_12825, Oropetium_20150105_16849, Oropetium_20150105_14941, Oropetium_20150105_24046, Oropetium_20150105_05552, Oropetium_20150105_23384, Oropetium_20150105_20296

Identifier: PWY-6039
Pathway class: Cinnamate Biosynthesis
Linked pathways: (E)-4-coumaroyl-CoA -> phenylpropanoid biosynthesis, initial reactions
Evidence in the reference record: computational

Summary (from the reference record of this pathway):
Chlorogenic acids (CGAs) are a group of soluble phenolic compounds that are produced by a variety of plants, including Coffea canephora (robusta coffee). CGAs include esters formed between certain hydroxycinnamic acids and quinate or its derivative shikimate. The most common CGA compound is 5-caffeoylquinate (5-CQA) [PMID 17333503]. Other main groups of CGAs identified in green coffee beans include other CQA isomers, as well as dicaffeoylquinic and feruloylquinic acid isomers [PMID 12861362]. CGAs fulfil various physiological roles in plants. For example, they are known to be involved in the protection of plants from abiotic stresses such as UV damage and in increased resistance to bacterial infections [PMID 15107863]. Biosynthesis of 5-CQA can be catalyzed by the cytochrome P450 enzyme, CYP98A36. However, that enzyme can only hydroxylate the chlorogenic acid precursor 4-coumaroyl quinate. Another enzyme, CYP98A35, is able to metabolize both 4-coumaroyl quinate and 4-coumaroylshikimate with the same efficiency. CGA biosynthesis and accumulation occurred mainly in the shoot tip and in the phloem of the vascular bundles. The biosynthetic activity of chlorogenic acids was clearly reduced in ripening and ripe seeds, especially in Coffea canephora [PMID 18069248]. An alternate pathway for CGA biosynthesis is described in chlorogenic acid biosynthesis II.
